5-aminoimidazole ribonucleotide biosynthesis I

Organism: Musa acuminata
Source: BananaCyc enzyme list, placed on PMN pathways by enzyme name (computationally predicted pathway/genome database)

Identifier: PWY-6121
Pathway class: 5-Aminoimidazole Ribonucleotide Biosynthesis
Part of: superpathway of purine nucleotides de novo biosynthesis I
Linked pathways: glycine -> glycine biosynthesis I; 5-amino-1-(5-phospho-β-D-ribosyl)imidazole -> inosine-5'-phosphate biosynthesis I
Evidence in the reference record: experimental

Summary (from the reference record of this pathway):
5-amino-1-(5-phospho-β-D-ribosyl)imidazole (AIR) is a key intermediate in the biosynthesis of purine nocleotides and thiamine. It is synthesized from 5-phospho-α-D-ribose 1-diphosphate (PRPP) in 5 steps, catalyzed by the enzymes amidophosphoribosyl transferase, phosphoribosylamine-glycine ligase, phosphoribosylglycinamide formyltransferase, phosphoribosylformylglycinamide synthetase and phosphoribosylformylglycinamide cyclo-ligase. The pathway is highly conserved among organisms, but its regulation and the organization of the genes encoding the enzymes vary. Regulation of the pathway has been well studied in microbes such as Escherichia coli, Bacillus subtilis and Saccharomyces cerevisiae, but little is known about its regulation in higher eukaryotes [PMID 8938402]. Some organisms, such as the mycoplasmas, do not biosynthesize purine and pyrimidine bases de novo and must rely on salvage pathways [PMID 11737647].

Steps:
1. 5-phospho-α-D-ribose 1-diphosphate + L-glutamine + H2O => 5-phospho-β-D-ribosylamine + diphosphate + L-glutamate (EC 2.4.2.14; PRPPAMIDOTRANS-RXN)
   enzyme: amidophosphoribosyltransferase, encoded by MA11_G13440, MA03_G23210, MA04_G15940
2. 5-phospho-β-D-ribosylamine + ATP + glycine => H+ + ADP + phosphate + N1-(5-phospho-β-D-ribosyl)glycinamide (EC 6.3.4.13; GLYRIBONUCSYN-RXN)
   no enzyme is linked to this step in the database
3. an N10-formyltetrahydrofolate + N1-(5-phospho-β-D-ribosyl)glycinamide => a tetrahydrofolate + N2-formyl-N1-(5-phospho-β-D-ribosyl)glycinamide + H+ (EC 2.1.2.2; GART-RXN)
   enzyme: phosphoribosylglycinamide formyltransferase, encoded by MA06_G01480, MA11_G17620
4. ATP + N2-formyl-N1-(5-phospho-β-D-ribosyl)glycinamide + L-glutamine + H2O => H+ + L-glutamate + ADP + phosphate + 2-(formamido)-N1-(5-phospho-β-D-ribosyl)acetamidine (EC 6.3.5.3; FGAMSYN-RXN)
   enzyme: phosphoribosylformylglycinamide synthetase, encoded by MA01_G22400
5. ATP + 2-(formamido)-N1-(5-phospho-β-D-ribosyl)acetamidine => H+ + ADP + phosphate + 5-amino-1-(5-phospho-β-D-ribosyl)imidazole (EC 6.3.3.1; AIRS-RXN)
   enzyme: phosphoribosylformylglycinamide cyclo-ligase, encoded by MA11_G23720

Genes (7): MA11_G13440, MA03_G23210, MA04_G15940, MA06_G01480, MA11_G17620, MA01_G22400, MA11_G23720
